A KEGG organism pathway
Organism: Parasphingorhabdus halotolerans (Prokaryotes > Bacteria > Alphaproteobacteria > Parasphingorhabdus)
Genes are placed on KEGG's reference pathway by orthology. The organism may not use every step.

Reactions
* Arachidonate => 15(S)-HPETE. Arachidonate + Oxygen <=> 15(S)-HPETE (R01593, EC 1.13.11.33). Catalysed by arachidonate 15-lipoxygenase: HF685_12960.
* Leukotriene A4 => Leukotriene B4. Leukotriene A4 + H2O <=> Leukotriene B4 (R03057, EC 3.3.2.6). Catalysed by leukotriene-A4 hydrolase: HF685_08165.

The pathway described above: Arachidonic acid metabolism - Parasphingorhabdus halotolerans
KEGG pathway phao00590
Class: Metabolism > Lipid metabolism
